L-methionine biosynthesis via de novo pathway in Legionella donaldsonii

Class: Amino-acid biosynthesis. Proteins placed by automatic annotation (unreviewed entries).

Sub-pathway: L-homoserine from L-aspartate
Step 1 of 3: aspartate kinase (EC 2.7.2.4). Genes: lysAC_2 (NCTC13292_02079, A0A378J680)
  L-aspartate + ATP = 4-phospho-L-aspartate + ADP [RHEA:23776]
Step 2 of 3: aspartate-semialdehyde dehydrogenase (EC 1.2.1.11). Genes: asd (NCTC13292_02258, A0A378J745)
  L-aspartate 4-semialdehyde + phosphate + NADP(+) = 4-phospho-L-aspartate + NADPH + H(+) [RHEA:24284]

Not placed at a step:
Other members. Genes: lysAC_1 (NCTC13292_01142, A0A378J398)
